Cellular respiration > oxidative phosphorylation > cytochrome c oxidase complex > core components > component COX1
Dioscorea dumetorum, MapMan bin assignment (PLAZA 5.0)

Identifier: 2.4.5.1.1
Parent bin: Cellular respiration > oxidative phosphorylation > cytochrome c oxidase complex > core components

Genes assigned to this bin (2):
- DDU608G0031
- DDU608G0023
